DTTP biosynthesis in Liquorilactobacillus satsumensis DSM 16230 = JCM 12392

Class: Pyrimidine metabolism. Proteins placed by automatic annotation (unreviewed entries).

Member: thymidylate synthase (EC 2.1.1.45). Genes: thyA (FD50_GL000198, A0A0R1V6I9)
  dUMP + (6R)-5,10-methylene-5,6,7,8-tetrahydrofolate = 7,8-dihydrofolate + dTMP [RHEA:12104]
